Organism: Homo sapiens
Evidence: text mining, prediction, high-throughput screens or automatic expansion of pathway diagrams; not curated as such by hand

Text-mined or predicted regulation:
Transcription factors without a cited paper, each regulates transcription of [this gene product]: BRF2, CBX2, FOXO1, FOXP2, GATA1, HIF1A, MYCN, NCOA2, NCOA3, ONECUT1, PBX3, PKNOX1, RUNX2, SMAD1, SOX11, TEAD1, TEAD4, TWIST1, XBP1 [ReMap, DoRothEA confidence D]; CEBPA, CTCF, EGR1, FOXA1, FOXP1, STAT1 [PAZAR, DoRothEA confidence D]; ESR1 [ARACNe-GTEx, PAZAR, DoRothEA confidence D]; ETV1 [ARACNe-GTEx, ReMap, DoRothEA confidence C]; FOS [HOCOMOCO, PAZAR, DoRothEA confidence C]; FOSL2 [HOCOMOCO, ReMap, DoRothEA confidence C]; MEIS2 [JASPAR, ReMap, DoRothEA confidence C]; TFAP2C [PAZAR, ReMap, DoRothEA confidence B]

Target: MATN2
Identifier: O00339
Protein name: Matrilin-2